One subsystem of AGORA2 Enterococcus durans IPLA 655, a genome-scale metabolic model of Enterococcus durans IPLA 655, version 2.01: 159 reactions and 193 genes (part 1 of 2).

reaction | equation | compartment | EC | gene rule | PMID
1,5-Diaminopentane (cadaverine) export | 1,5-Diaminopentane [cytosol] -> 1,5-Diaminopentane [extracellular space] | several | - | - | -
2-Demethylmenaquinone 8 uptake via ABC transporter | 2-Demethylmenaquinone 8 [extracellular space] + ATP [cytosol] + H2O [cytosol] -> 2-Demethylmenaquinone 8 [cytosol] + ADP [cytosol] + H+ [cytosol] + phosphate [cytosol] | several | - | - | -
Acetaldehyde Reversible Transport | Acetaldehyde [extracellular space] <-> Acetaldehyde [cytosol] | several | - | - | -
N-acetylglucosamine transport via proton symport irreversible | N-acetyl-D-glucosamine [extracellular space] + H+ [extracellular space] -> N-acetyl-D-glucosamine [cytosol] + H+ [cytosol] | several | - | - | -
N-Acetyl-D-glucosamine transport via PEP:Pyr PTS | N-acetyl-D-glucosamine [extracellular space] + Phosphoenolpyruvate [cytosol] -> N-acetyl-D-glucosamine 6-phosphate(2-) [cytosol] + Pyruvate [cytosol] | several | 2.7.1.69 | (H318_RS17230 or H318_RS21025 or H318_RS21020) and unknown gene and (H318_RS21020 or H318_RS21025 or H318_RS17230) and H318_RS19085 | -
R acetoin diffusion | (R)-Acetoin [extracellular space] <-> (R)-Acetoin [cytosol] | several | - | - | -
acetate transporter | Acetate [extracellular space] <-> Acetate [cytosol] | several | - | - | -
Adenosine Transport Cnt3 | Adenosine [extracellular space] + H+ [extracellular space] <-> Adenosine [cytosol] + H+ [cytosol] | several | - | H318_RS22015 | -
L-alanyl-L-aspartate transport via ABC system | L-alanyl-L-aspartate [extracellular space] + ATP [cytosol] + H2O [cytosol] -> ADP [cytosol] + L-alanyl-L-aspartate [cytosol] + H+ [cytosol] + phosphate [cytosol] | several | - | (H318_RS28030 or H318_RS29120) or (H318_RS29110 or H318_RS28020) or (H318_RS28025 or H318_RS29125) or (H318_RS28005 or H318_RS29105 or H318_RS25710) | -
L-alanyl-L-glutamine transport via ABC system | L-alanyl-L-glutamine [extracellular space] + ATP [cytosol] + H2O [cytosol] -> ADP [cytosol] + L-alanyl-L-glutamine [cytosol] + H+ [cytosol] + phosphate [cytosol] | several | - | (H318_RS29120 or H318_RS28030) or (H318_RS29110 or H318_RS28020) or (H318_RS29125 or H318_RS28025) or (H318_RS25710 or H318_RS28005 or H318_RS29105) | -
L-alanyl-L-glutamate transport via ABC system | L-alanyl-L-glutamate [extracellular space] + ATP [cytosol] + H2O [cytosol] -> ADP [cytosol] + L-alanyl-L-glutamate [cytosol] + H+ [cytosol] + phosphate [cytosol] | several | - | (H318_RS28030 or H318_RS29120) or (H318_RS29110 or H318_RS28020) or (H318_RS28025 or H318_RS29125) or (H318_RS25710 or H318_RS29105 or H318_RS28005) | -
L-alanylglycine transport via ABC system | L-alanylglycine [extracellular space] + ATP [cytosol] + H2O [cytosol] -> ADP [cytosol] + L-alanylglycine [cytosol] + H+ [cytosol] + phosphate [cytosol] | several | - | (H318_RS29120 or H318_RS28030) or (H318_RS28020 or H318_RS29110) or (H318_RS28025 or H318_RS29125) or (H318_RS25710 or H318_RS29105 or H318_RS28005) | -
L-alanyl-L-histidine transport via ABC system | L-alanyl-L-histidine [extracellular space] + ATP [cytosol] + H2O [cytosol] -> ADP [cytosol] + L-alanyl-L-histidine [cytosol] + H+ [cytosol] + phosphate [cytosol] | several | - | (H318_RS29120 or H318_RS28030) or (H318_RS28020 or H318_RS29110) or (H318_RS29125 or H318_RS28025) or (H318_RS29105 or H318_RS28005 or H318_RS25710) | -
L-alanyl-L-leucine transport via ABC system | L-alanyl-L-leucine [extracellular space] + ATP [cytosol] + H2O [cytosol] -> ADP [cytosol] + L-alanyl-L-leucine [cytosol] + H+ [cytosol] + phosphate [cytosol] | several | - | (H318_RS29120 or H318_RS28030) or (H318_RS29110 or H318_RS28020) or (H318_RS29125 or H318_RS28025) or (H318_RS25710 or H318_RS28005 or H318_RS29105) | -
Transport of Alanine via Pat4 | L-alanine [extracellular space] <-> L-alanine [cytosol] | several | - | 1288492.4.155.peg or 1288492.4.1099.peg or 1288492.4.1364.peg | -
L-alanyl-L-threonine transport via ABC system | L-alanyl-L-threonine [extracellular space] + ATP [cytosol] + H2O [cytosol] -> ADP [cytosol] + L-alanyl-L-threonine [cytosol] + H+ [cytosol] + phosphate [cytosol] | several | - | (H318_RS28030 or H318_RS29120) or (H318_RS28020 or H318_RS29110) or (H318_RS28025 or H318_RS29125) or (H318_RS25710 or H318_RS29105 or H318_RS28005) | -
arbutin transport via PEP:Pyr PTS | Arbutin [extracellular space] + Phosphoenolpyruvate [cytosol] -> Arbutin 6-phosphate [cytosol] + Pyruvate [cytosol] | several | - | (H318_RS21075 or H318_RS19330) and (H318_RS21075 or H318_RS19330) and unknown gene and (H318_RS19330 or H318_RS21075) and H318_RS19085 | -
L-arabinose transport via ABC system | L-arabinose [extracellular space] + ATP [cytosol] + H2O [cytosol] -> ADP [cytosol] + L-arabinose [cytosol] + H+ [cytosol] + phosphate [cytosol] | several | 3.6.3.17 | (H318_RS22655 and H318_RS22650 and H318_RS22645) or H318_RS19775 or (H318_RS27320 and unknown genes | -
L arginine transport in via proton symport | L-arginine [extracellular space] + H+ [extracellular space] -> L-arginine [cytosol] + H+ [cytosol] | several | - | - | -
Y+Lat2 Utilized Transport | L-arginine [extracellular space] + Ornithine [cytosol] <-> L-arginine [cytosol] + Ornithine [extracellular space] | several | - | 1288492.4.1113.peg or 1288492.4.1714.peg | -
arsenobetaine transport in via ABC system | Arsenobetaine [extracellular space] + ATP [cytosol] + H2O [cytosol] -> ADP [cytosol] + Arsenobetaine [cytosol] + H+ [cytosol] + phosphate [cytosol] | several | - | H318_RS24885 and H318_RS24890 and H318_RS24885 | -
Biotin transport via ABC system | ATP [cytosol] + Biotin [extracellular space] + H2O [cytosol] -> ADP [cytosol] + Biotin [cytosol] + H+ [cytosol] + phosphate [cytosol] | several | - | 1288492.4.2670_16.peg | -
Calcium transport via proton antiport, irreversible | calcium(2+) [extracellular space] + H+ [cytosol] -> calcium(2+) [cytosol] + H+ [extracellular space] | several | - | - | -
cadmium transport out via ABC system | ATP [cytosol] + Cadmium [cytosol] + H2O [cytosol] -> ADP [cytosol] + Cadmium [extracellular space] + H+ [cytosol] + phosphate [cytosol] | several | 3.6.3.3, 3.6.3.46 | H318_RS22425 or H318_RS17710 or H318_RS17735 or H318_RS24425 or H318_RS17740 | -
cellobiose transport via PEPPyr PTS | cellobiose [extracellular space] + Phosphoenolpyruvate [cytosol] -> 6-Phospho-beta-D-glucosyl-(1,4)-D-glucose [cytosol] + Pyruvate [cytosol] | several | - | ((H318_RS22685 or H318_RS22570 or H318_RS29755) and (H318_RS22565 or H318_RS23325 or H318_RS22675 or H318_RS29750 or H318_RS24030 or H318_RS27455 or H318_RS23750 or H318_RS17905 or H318_RS27810 or H318_RS21095 or H318_RS21090)) or (H318_RS29760 or H318_RS22575 or H318_RS23745 or H318_RS28550 or H318_RS22695) | -
L-cysteinylglycine transport via ABC system | ATP [cytosol] + L-cysteinylglycine [extracellular space] + H2O [cytosol] -> ADP [cytosol] + L-cysteinylglycine [cytosol] + H+ [cytosol] + phosphate [cytosol] | several | - | (H318_RS28030 or H318_RS29120) or (H318_RS29110 or H318_RS28020) or (H318_RS28025 or H318_RS29125) or (H318_RS29105 or H318_RS28005 or H318_RS25710) | -
choline transport via ABC system | ATP [cytosol] + Choline [extracellular space] + H2O [cytosol] -> ADP [cytosol] + Choline [cytosol] + H+ [cytosol] + phosphate [cytosol] | several | - | H318_RS17045 and H318_RS17040 and H318_RS17050 and H318_RS17055 | -
choline transport via proton symport, reversible | Choline [extracellular space] + H+ [extracellular space] <-> Choline [cytosol] + H+ [cytosol] | several | - | H318_RS26000 | -
Choline ABC transport | ATP [cytosol] + Choline sulfate [extracellular space] + H2O [cytosol] -> ADP [cytosol] + Choline sulfate [cytosol] + H+ [cytosol] + phosphate [cytosol] | several | - | H318_RS17040 and H318_RS17045 and H318_RS17050 and H318_RS17055 | -
CO2 Transporter via Diffusion | CO2 [extracellular space] <-> CO2 [cytosol] | several | - | - | -
cobalt transport in/out via permease (no H+) | Co2+ [cytosol] <-> Co2+ [extracellular space] | several | - | H318_RS29880 | -
L-carnitine transport via ABC system | ATP [cytosol] + L-Carnitine [extracellular space] + H2O [cytosol] -> ADP [cytosol] + L-Carnitine [cytosol] + H+ [cytosol] + phosphate [cytosol] | several | - | H318_RS17045 and H318_RS17040 and H318_RS17050 and H318_RS17055 | -
Crotono-betaine ABC transport | ATP [cytosol] + crotonobetaine [extracellular space] + H2O [cytosol] -> ADP [cytosol] + crotonobetaine [cytosol] + H+ [cytosol] + phosphate [cytosol] | several | - | H318_RS24885 and H318_RS24890 and H318_RS24885 | -
Cytidine Transport in via Proton Symport, Reversible | Cytidine [extracellular space] + H+ [extracellular space] <-> Cytidine [cytosol] + H+ [cytosol] | several | - | H318_RS22015 | -
deoxyadenosine transport in via proton symport reversible | 2-deoxyadenosine [extracellular space] + H+ [extracellular space] <-> 2-deoxyadenosine [cytosol] + H+ [cytosol] | several | - | H318_RS22015 and unknown gene | -
D-Alanine Transport via Proton Symport | D-alanine [extracellular space] + H+ [extracellular space] <-> D-alanine [cytosol] + H+ [cytosol] | several | - | (H318_RS22485 or H318_RS16785) or ((H318_RS16785 or H318_RS22485) and unknown gene) | -
deoxycytidine transport in via proton symport reversible | Deoxycytidine [extracellular space] + H+ [extracellular space] <-> Deoxycytidine [cytosol] + H+ [cytosol] | several | - | H318_RS22015 | -
Gemcitabine (2,2-difluorodeoxycytidine) Purine nucleoside ABC transporter | ATP [cytosol] + Gemcitabine [extracellular space] + H2O [cytosol] -> ADP [cytosol] + Gemcitabine [cytosol] + H+ [cytosol] + phosphate [cytosol] | several | - | - | -
2,2-Difluorodeoxyuridine export | 2,2-Difluorodeoxyuridine [cytosol] -> 2,2-Difluorodeoxyuridine [extracellular space] | several | - | - | -
deoxyguanosine transport in via proton symport | Deoxyguanosine [extracellular space] + H+ [extracellular space] -> Deoxyguanosine [cytosol] + H+ [cytosol] | several | - | H318_RS22015 | -
deoxyinosine transport in via proton symport | Deoxyinosine [extracellular space] + H+ [extracellular space] -> Deoxyinosine [cytosol] + H+ [cytosol] | several | - | H318_RS22015 | -
L-Dopa/Dopamine antiport | L-dopa [extracellular space] + Dopamine [cytosol] <-> L-dopa [cytosol] + Dopamine [extracellular space] | several | - | 1288492.4.1365.peg or 1288492.4.262.peg | -
L-Dopa/Dopamine antiport via Na+ and proton | L-dopa [extracellular space] + Dopamine [cytosol] + H+ [cytosol] + Sodium [extracellular space] <-> L-dopa [cytosol] + Dopamine [extracellular space] + H+ [extracellular space] + Sodium [cytosol] | several | - | 1288492.4.263.peg | -
Deoxyribose transport via ABC system | ATP [cytosol] + 2-deoxy-D-ribose [extracellular space] + H2O [cytosol] -> ADP [cytosol] + 2-deoxy-D-ribose [cytosol] + H+ [cytosol] + phosphate [cytosol] | several | - | H318_RS26090 and unknown genes | -
d_Serine transport via proton symport | H+ [extracellular space] + D-serine [extracellular space] <-> H+ [cytosol] + D-serine [cytosol] | several | - | H318_RS16785 or H318_RS22485 | -
deoxyuridine transport in via proton symport | Deoxyuridine [extracellular space] + H+ [extracellular space] -> Deoxyuridine [cytosol] + H+ [cytosol] | several | - | H318_RS22015 | -
ethanol reversible transport via proton symport | Ethanol [extracellular space] + H+ [extracellular space] <-> Ethanol [cytosol] + H+ [cytosol] | several | - | - | -
iron (II) transport via ABC system | ATP [cytosol] + Fe2+ [extracellular space] + H2O [cytosol] -> ADP [cytosol] + Fe2+ [cytosol] + H+ [cytosol] + phosphate [cytosol] | several | - | H318_RS24900 or WP_005878955.1 | -
iron (III) transport via ABC system | ATP [cytosol] + Fe3+ [extracellular space] + H2O [cytosol] -> ADP [cytosol] + Fe3+ [cytosol] + H+ [cytosol] + phosphate [cytosol] | several | 3.6.3.30 | - | -
Ferrichrome transport via ABC module | ATP [cytosol] + Ferrichrome [extracellular space] + H2O [cytosol] -> ADP [cytosol] + Ferrichrome [cytosol] + H+ [cytosol] + phosphate [cytosol] | several | - | H318_RS29055 and (WP_005880689.1 or H318_RS29060) and (H318_RS29070 or H318_RS29065) | -
formate transport in via proton symport | Formate [extracellular space] + H+ [extracellular space] <-> Formate [cytosol] + H+ [cytosol] | several | - | H318_RS28980 | -
D-fructose transport via PEP:Pyr PTS | D-Fructose [extracellular space] + Phosphoenolpyruvate [cytosol] -> D-Fructose 1-phosphate [cytosol] + Pyruvate [cytosol] | several | - | H318_RS27515 and (H318_RS29335 or H318_RS27515) and (H318_RS29340 or H318_RS27515 or H318_RS23260) and unknown gene and H318_RS19085 | -
D-galactonate transport via proton symport, reversible | D-Galactonate [extracellular space] + H+ [extracellular space] <-> D-Galactonate [cytosol] + H+ [cytosol] | several | - | H318_RS22115 | -
Galactitol transport via PEP:Pyr PTS | galactitol [extracellular space] + Phosphoenolpyruvate [cytosol] -> Galactitol 1-phosphate [cytosol] + Pyruvate [cytosol] | several | - | H318_RS18955 and H318_RS18960 and H318_RS18965 and unknown gene and H318_RS19085 | -
D-galactose transport via ABC system | ATP [cytosol] + D-Galactose [extracellular space] + H2O [cytosol] -> ADP [cytosol] + D-Galactose [cytosol] + H+ [cytosol] + phosphate [cytosol] | several | 3.6.3.17 | - | -
Galactose Transport (Uniport) | D-Galactose [extracellular space] <-> D-Galactose [cytosol] | several | - | - | -
D-glucosamine transport via PEP:Pyr PTS | D-Glucosamine [extracellular space] + Phosphoenolpyruvate [cytosol] -> D-Glucosamine 6-phosphate [cytosol] + Pyruvate [cytosol] | several | - | unknown gene and H318_RS19085 | -
gbbtn[c] ABC transport | ATP [cytosol] + gamma-butyrobetaine [extracellular space] + H2O [cytosol] -> ADP [cytosol] + gamma-butyrobetaine [cytosol] + H+ [cytosol] + phosphate [cytosol] | several | - | H318_RS24890 and H318_RS24885 and H318_RS24885 | -
D-glucose transport via ABC system | ATP [cytosol] + D-glucose [extracellular space] + H2O [cytosol] -> ADP [cytosol] + D-glucose [cytosol] + H+ [cytosol] + phosphate [cytosol] | several | 3.6.3.17 | (H318_RS22645 and H318_RS22650 and H318_RS22655) or H318_RS19775 | -
D-glucose transport via PEP:Pyr PTS | D-glucose [extracellular space] + Phosphoenolpyruvate [cytosol] -> D-Glucose 6-phosphate [cytosol] + Pyruvate [cytosol] | several | - | (unknown gene and H318_RS19085 and unknown genes or ((H318_RS17300 or H318_RS25935) and (H318_RS25935 or H318_RS17300)) | -
Glycyl-L-asparagine transport via ABC system | ATP [cytosol] + Glycyl-L-asparagine [extracellular space] + H2O [cytosol] -> ADP [cytosol] + Glycyl-L-asparagine [cytosol] + H+ [cytosol] + phosphate [cytosol] | several | - | (H318_RS29120 or H318_RS28030) or (H318_RS29110 or H318_RS28020) or (H318_RS28025 or H318_RS29125) or (H318_RS29105 or H318_RS28005 or H318_RS25710) | -
Glycyl-L-aspartate transport via ABC system | ATP [cytosol] + Glycyl-L-aspartate [extracellular space] + H2O [cytosol] -> ADP [cytosol] + Glycyl-L-aspartate [cytosol] + H+ [cytosol] + phosphate [cytosol] | several | - | (H318_RS29120 or H318_RS28030) or (H318_RS28020 or H318_RS29110) or (H318_RS29125 or H318_RS28025) or (H318_RS28005 or H318_RS29105 or H318_RS25710) | -
Glycine betaine transport via ABC system | ATP [cytosol] + glycine betaine [extracellular space] + H2O [cytosol] -> ADP [cytosol] + glycine betaine [cytosol] + H+ [cytosol] + phosphate [cytosol] | several | - | (H318_RS24885 and H318_RS24890 and H318_RS24885) or H318_RS20985 or H318_RS20990 or H318_RS24890 | -
Gly-Cys ABC transporter | ATP [cytosol] + Gly-Cys [extracellular space] + H2O [cytosol] -> ADP [cytosol] + Gly-Cys [cytosol] + H+ [cytosol] + phosphate [cytosol] | several | - | (H318_RS28030 or H318_RS29120) or (H318_RS28020 or H318_RS29110) or (H318_RS29125 or H318_RS28025) or (H318_RS29105 or H318_RS28005 or H318_RS25710) | -
Glycerol Transport via Channel | Glycerol [cytosol] <-> Glycerol [extracellular space] | several | - | H318_RS29025 or H318_RS17395 | -
Glycyl-L-glutamine transport via ABC system | ATP [cytosol] + Glycyl-L-glutamine [extracellular space] + H2O [cytosol] -> ADP [cytosol] + Glycyl-L-glutamine [cytosol] + H+ [cytosol] + phosphate [cytosol] | several | - | (H318_RS29120 or H318_RS28030) or (H318_RS29110 or H318_RS28020) or (H318_RS28025 or H318_RS29125) or (H318_RS25710 or H318_RS29105 or H318_RS28005) | -
Glycyl-L-glutamate transport via ABC system | ATP [cytosol] + Glycyl-L-glutamate [extracellular space] + H2O [cytosol] -> ADP [cytosol] + Glycyl-L-glutamate [cytosol] + H+ [cytosol] + phosphate [cytosol] | several | - | (H318_RS29120 or H318_RS28030) or (H318_RS29110 or H318_RS28020) or (H318_RS28025 or H318_RS29125) or (H318_RS25710 or H318_RS28005 or H318_RS29105) | -
Transport of Glycylleucine by the Apical Pept1 Amino Acid Transporters | Glycylleucine [extracellular space] + H+ [extracellular space] -> Glycylleucine [cytosol] + H+ [cytosol] | several | - | (H318_RS29120 or H318_RS28030) or (H318_RS28020 or H318_RS29110) or (H318_RS29125 or H318_RS28025) or (H318_RS25710 or H318_RS28005 or H318_RS29105) | -
Glycyl-L-methionine transport via ABC system | ATP [cytosol] + Glycyl-L-methionine [extracellular space] + H2O [cytosol] -> ADP [cytosol] + Glycyl-L-methionine [cytosol] + H+ [cytosol] + phosphate [cytosol] | several | - | (H318_RS28030 or H318_RS29120) or (H318_RS29110 or H318_RS28020) or (H318_RS29125 or H318_RS28025) or (H318_RS25710 or H318_RS29105 or H318_RS28005) | -
Glycyl-L-phenylalanine transport via ABC system | ATP [cytosol] + Glycylphenylalanine [extracellular space] + H2O [cytosol] -> ADP [cytosol] + Glycylphenylalanine [cytosol] + H+ [cytosol] + phosphate [cytosol] | several | - | (H318_RS28030 or H318_RS29120) or (H318_RS28020 or H318_RS29110) or (H318_RS29125 or H318_RS28025) or (H318_RS25710 or H318_RS29105 or H318_RS28005) | -
Glycyl-L-proline transport via ABC system | ATP [cytosol] + Glycylproline [extracellular space] + H2O [cytosol] -> ADP [cytosol] + Glycylproline [cytosol] + H+ [cytosol] + phosphate [cytosol] | several | - | (H318_RS28030 or H318_RS29120) or (H318_RS29110 or H318_RS28020) or (H318_RS28025 or H318_RS29125) or (H318_RS28005 or H318_RS29105 or H318_RS25710) | -
Glycyl-L-tyrosine transport via ABC system | ATP [cytosol] + Glycyl-L-tyrosine [extracellular space] + H2O [cytosol] -> ADP [cytosol] + Glycyl-L-tyrosine [cytosol] + H+ [cytosol] + phosphate [cytosol] | several | - | (H318_RS28030 or H318_RS29120) or (H318_RS29110 or H318_RS28020) or (H318_RS28025 or H318_RS29125) or (H318_RS25710 or H318_RS29105 or H318_RS28005) | -
Glycine Reversible Transport via Proton Symport | Glycine [extracellular space] + H+ [extracellular space] <-> Glycine [cytosol] + H+ [cytosol] | several | - | 1288492.4.1099_7.peg or 1288492.4.1364_7.peg or 1288492.4.155_7.peg | -
H2O Transport via Diffusion | H2O [extracellular space] <-> H2O [cytosol] | several | - | - | -
Heme transport via ABC system | ATP [cytosol] + H2O [cytosol] + Protoheme [extracellular space] -> ADP [cytosol] + H+ [cytosol] + Protoheme [cytosol] + phosphate [cytosol] | several | 3.6.3.41 | - | -
Mercury (Hg+2) ABC transporter | ATP [cytosol] + H2O [cytosol] + Hg2+ [cytosol] -> ADP [cytosol] + H+ [cytosol] + Hg2+ [extracellular space] + phosphate [cytosol] | several | - | H318_RS17740 or H318_RS24425 or H318_RS22425 or H318_RS17710 or H318_RS17735 | -

Subsystem: Transport, extracellular